AGORA2 Bifidobacterium adolescentis ERR2221193: Citric acid cycle
Organism: Bifidobacterium adolescentis ERR2221193
13 reactions and 12 genes.

- Citrate <-> cis-Aconitate + Water in the cytosol. aconitase (half-reaction A, Citrate hydro-lyase) (EC 4.2.1.3), encoded by (ERR2221193.contigs.RAST.CDS.487 or ERR2221193.contigs.RAST.CDS.2884) and ERR2221193.contigs.RAST.CDS.2884.
- cis-Aconitate + Water <-> Isocitrate in the cytosol. aconitase (half-reaction B, Isocitrate hydro-lyase) (EC 4.2.1.3), encoded by (ERR2221193.contigs.RAST.CDS.487 or ERR2221193.contigs.RAST.CDS.2884) and ERR2221193.contigs.RAST.CDS.2884.
- Citrate + Coenzyme A + proton <-> Acetyl-CoA + Water + Oxaloacetate in the cytosol. Oxaloacetate synthase, reversible (EC 2.3.3.1, 2.3.3.3, 4.1.3.7), encoded by ERR2221193.contigs.RAST.CDS.1050 or ERR2221193.contigs.RAST.CDS.3471 or ERR2221193.contigs.RAST.CDS.2003 or ERR2221193.contigs.RAST.CDS.1915.
- L-malate + Nicotinamide adenine dinucleotide <-> proton + Nicotinamide adenine dinucleotide - reduced + Oxaloacetate in the cytosol. Malate Dehydrogenase (EC 1.1.1.299, 1.1.1.37), no gene assigned.
- ATP + Oxaloacetate -> ADP + Carbon dioxide + Phosphoenolpyruvate in the cytosol. phosphoenolpyruvate carboxykinase (EC 4.1.1.49), no gene assigned.
- Flavin adenine dinucleotide reduced + Ubiquinone-8 <-> Flavin adenine dinucleotide oxidized + Ubiquinol-8 in the cytosol. succinate dehyrdogenase (EC 1.3.99.1), encoded by ERR2221193.contigs.RAST.CDS.3318 and ERR2221193.contigs.RAST.CDS.3317.
- Fumarate + Menaquinol 8 -> Menaquinone 8 + Succinate in the cytosol. fumarate reductase (EC 1.3.99.1), encoded by ERR2221193.contigs.RAST.CDS.3317 or (ERR2221193.contigs.RAST.CDS.3318 and ERR2221193.contigs.RAST.CDS.3317).
- Flavin adenine dinucleotide oxidized + Succinate <-> Flavin adenine dinucleotide reduced + Fumarate in the cytosol. succinate dehydrogenase (EC 1.3.5.2), encoded by ERR2221193.contigs.RAST.CDS.3318 and unknown gene and ERR2221193.contigs.RAST.CDS.3317.
- 2-Demethylmenaquinol 8 + Fumarate -> 2-Demethylmenaquinone 8 + Succinate in the cytosol. fumarate reductase (EC 1.3.99.1), encoded by ERR2221193.contigs.RAST.CDS.3317 or (ERR2221193.contigs.RAST.CDS.3317 and ERR2221193.contigs.RAST.CDS.3318).
- Ubiquinone-8 + Succinate -> Fumarate + Ubiquinol-8 in the cytosol. succinate dehydrogenase (irreversible) (EC 1.3.5.2), encoded by ERR2221193.contigs.RAST.CDS.3317 or (ERR2221193.contigs.RAST.CDS.3317 and ERR2221193.contigs.RAST.CDS.3318).
- Fumarate + Ubiquinol-8 -> Ubiquinone-8 + Succinate in the cytosol. fumarate reductase (EC 1.3.99.1), no gene assigned.
- ATP + Coenzyme A + Succinate <-> ADP + hydrogenphosphate + Succinyl-CoA in the cytosol. succinyl-CoA synthetase (ADP-forming) (EC 6.2.1.5), encoded by ERR2221193.contigs.RAST.CDS.2452 and ERR2221193.contigs.RAST.CDS.2453.
- Fumarate + Water <-> L-malate in the cytosol. Fumarase (EC 4.2.1.2), encoded by ERR2221193.contigs.RAST.CDS.1545 or ERR2221193.contigs.RAST.CDS.1145.